# CDH3
Organism: Equus caballus

Ligands in cell-cell communication lists:
CDH3: listed by ConnectomeDB2025; inferred from the human pair; PMID 28045038